# beta-Lactam resistance - Corynebacterium vitaeruminis
KEGG pathway cvt01501
Organism: Corynebacterium vitaeruminis (Prokaryotes > Bacteria > Actinomycetota > Corynebacterium)
Projected from a reference pathway through KEGG orthologs, so not all of it need apply to this organism.
Class: Human Diseases > Drug resistance: antimicrobial

[Interactions and regulation (reference wiring, genes placed by orthology)]
beta-Lactam antibiotics inhibits B843_08985 [ftsI].

[Genes]
B843_11915: hypothetical protein [K01207; EC 3.2.1.52]
B843_08985: Penicillin-binding protein [K03587; EC 3.4.16.4]
